Pentose and glucuronate interconversion in Pseudoxanthomonas dokdonensis

Class: Carbohydrate metabolism. Proteins placed by automatic annotation (unreviewed entries).

Member: glucuronate isomerase (EC 5.3.1.12). Genes: uxaC (ABB29_12820, A0A0R0CS17)
  D-glucuronate = D-fructuronate [RHEA:13049]
  aldehydo-D-galacturonate = keto-D-tagaturonate [RHEA:27702]
